# DNA damage response > DNA repair polymerase activities > DNA polymerase eta (POLH)

Organism: Ostreococcus lucimarinus
Source: MapMan bin assignment (Mercator4 X4, Ensembl Plants 39)

Genes assigned to this bin (1):
- OSTLU_44217 (hypothetical protein)

Identifier: 14.4.1
Parent bin: DNA damage response > DNA repair polymerase activities
